# Lysosome - Epinephelus lanceolatus (giant grouper)
KEGG pathway ely04142
Organism: Epinephelus lanceolatus (giant grouper) (Eukaryotes > Animals > Fishes > other Teleostei)
Genes are placed on KEGG's reference pathway by orthology. The organism may not use every step.
Class: Cellular Processes > Transport and catabolism

Lysosomes are membrane-delimited organelles in animal cells serving as the cell's main digestive compartment to which all sorts of macromolecules are delivered for degradation. They contain more than 40 hydrolases in an acidic environment (pH of about 5). After synthesis in the ER, lysosomal enzymes are decorated with mannose-6-phosphate residues, which are recognized by mannose-6-phosphate receptors in the trans-Golgi network. They are packaged into clathrin-coated vesicles and are transported to late endosomes. Substances for digestion are acquired by the lysosomes via a series of processes including endocytosis, phagocytosis, and autophagy.

Genes
- pikfyve (117251327): 1-phosphatidylinositol 3-phosphate 5-kinase isoform X1 [K00921; EC 2.7.1.150]
- lipf (117247309): lysosomal acid lipase/cholesteryl ester hydrolase [K01052; EC 3.1.1.13]
- nagpa (117265383): N-acetylglucosamine-1-phosphodiester alpha-N-acetylglucosaminidase [K01125; EC 3.1.4.45]
- galns (117256764): N-acetylgalactosamine-6-sulfatase [K01132; EC 3.1.6.4]
- arsa (117262166): arylsulfatase A [K01134; EC 3.1.6.8]
- arsb (117269428): arylsulfatase B [K01135; EC 3.1.6.12]
- ids (117260683): iduronate 2-sulfatase [K01136; EC 3.1.6.13]
- gnsa (117248948): N-acetylglucosamine-6-sulfatase [K01137; EC 3.1.6.14]
- gnsb (117269263): N-acetylglucosamine-6-sulfatase [K01137; EC 3.1.6.14]
- 117269853: deoxyribonuclease-2-beta-like [K01158; EC 3.1.22.1]
- gla (117261455): alpha-galactosidase A [K01189; EC 3.2.1.22]
- manba (117267588): beta-mannosidase [K01192; EC 3.2.1.25]
- gusb (117246523): beta-glucuronidase [K01195; EC 3.2.1.31]
- 117249512: hyaluronidase PH-20-like [K01197; EC 3.2.1.35]
- hyal2b (117256184): hyaluronoglucosaminidase [K01197; EC 3.2.1.35]
- hyal1 (117256514): hyaluronoglucosaminidase [K01197; EC 3.2.1.35]
- hyal2a (117257535): hyaluronoglucosaminidase [K01197; EC 3.2.1.35]
- hyal3 (117257652): hyaluronoglucosaminidase [K01197; EC 3.2.1.35]
- 117258506: hyaluronoglucosaminidase [K01197; EC 3.2.1.35]
- hyal4 (117262216): hyaluronoglucosaminidase [K01197; EC 3.2.1.35]
- 117262217: hyaluronoglucosaminidase [K01197; EC 3.2.1.35]
- hyal6 (117262218): hyaluronoglucosaminidase [K01197; EC 3.2.1.35]
- 117262220: hyaluronoglucosaminidase [K01197; EC 3.2.1.35]
- gba1 (117265450): glucosylceramidase [K01201; EC 3.2.1.45]
- galcb (117267361): galactosylceramidase [K01202; EC 3.2.1.46]
- naga (117271065): alpha-N-acetylgalactosaminidase-like [K01204; EC 3.2.1.49]
- naglu (117246786): alpha-N-acetylglucosaminidase [K01205; EC 3.2.1.50]
- 117263990: tissue alpha-L-fucosidase-like [K01206; EC 3.2.1.51]
- 117264177: tissue alpha-L-fucosidase-like [K01206; EC 3.2.1.51]
- fuca2 (117266617): plasma alpha-L-fucosidase [K01206; EC 3.2.1.51]
- idua (117253037): L-iduronidase [K01217; EC 3.2.1.76]
- ctsc (117259914): dipeptidyl peptidase 1 [K01275; EC 3.4.14.1]
- tpp1 (117267045): tripeptidyl-peptidase 1 [K01279; EC 3.4.14.9]
- ctsba (117259888): cathepsin B [K01363; EC 3.4.22.1]
- ctsbb (117270782): cathepsin Bb [K01363; EC 3.4.22.1]
- ctsla (117252704): cathepsin L [K01365; EC 3.4.22.15]
- cts12 (117254205): cathepsin L [K01365; EC 3.4.22.15]
- ctsl.1 (117266585): cathepsin L [K01365; EC 3.4.22.15]
- 117255654: cathepsin H [K01366; EC 3.4.22.16]
- ctsh (117262553): cathepsin H [K01366; EC 3.4.22.16]
- 117263943: cathepsin S [K01368; EC 3.4.22.27]
- ctss2.1 (117265981): cathepsin S [K01368; EC 3.4.22.27]
- lgmn (117267535): legumain [K01369; EC 3.4.22.34]
- 117263942: cathepsin K [K01371; EC 3.4.22.38]
- ctsk (117266432): cathepsin K [K01371; EC 3.4.22.38]
- ctsf (117261341): cathepsin F [K01373; EC 3.4.22.41]
- ctsd (117256421): cathepsin D [K01379; EC 3.4.23.5]
- napsa (117267941): napsin-A [K01379; EC 3.4.23.5]
- nots (117249457): cathepsin E [K01382; EC 3.4.23.34]
- aga (117261373): N4-(beta-N-acetylglucosaminyl)-L-asparaginase [K01444; EC 3.5.1.26]
- sgsh (117254894): N-sulfoglucosamine sulfohydrolase [K01565; EC 3.10.1.1]
- atp6v1h (117272006): V-type proton ATPase subunit H isoform X1 [K02144]
- 117247362: V-type H+-transporting ATPase subunit A [K02145; EC 7.1.2.2]
- atp6v1ab (117265017): V-type proton ATPase catalytic subunit A [K02145; EC 7.1.2.2]
- atp6v1b2a (117257706): V-type proton ATPase subunit B, kidney isoform [K02147]
- atp6v1b2b (117269732): V-type proton ATPase subunit B, brain isoform [K02147]
- atp6v1c1b (117264195): V-type proton ATPase subunit C 1-B [K02148]
- atp6v1c1a (117265212): V-type proton ATPase subunit C 1-A [K02148]
- atp6v1c2 (117266858): V-type proton ATPase subunit C 1-B [K02148]
- atp6v1d (117270637): V-type proton ATPase subunit D [K02149]
- atp6v1e1b (117249226): V-type proton ATPase subunit E 1 [K02150]
- atp6v1e1a (117261639): V-type proton ATPase subunit E 1a [K02150]
- atp6v1f (117248976): V-type proton ATPase subunit F [K02151]
- atp6v1g1 (117269279): V-type proton ATPase subunit G 1 [K02152]
- atp6v0e2 (117255228): V-type H+-transporting ATPase subunit e [K02153]
- atp6v0e1 (117261033): V-type H+-transporting ATPase subunit e [K02153]
- 117247109: V-type proton ATPase 116 kDa subunit a-like isoform X1 [K02154]
- atp6v0a2b (117252524): V-type proton ATPase 116 kDa subunit a [K02154]
- tcirg1b (117261316): T cell immune regulator 1, ATPase H+ transporting V0 subunit a3b [K02154]
- atp6v0a1a (117268467): V-type proton ATPase 116 kDa subunit a isoform X1 [K02154]
- atp6v0a2a (117270037): V-type proton ATPase 116 kDa subunit a isoform X1 [K02154]
- atp6v0cb (117247045): V-type H+-transporting ATPase 16kDa proteolipid subunit [K02155]
- atp6v0ca (117268947): V-type H+-transporting ATPase 16kDa proteolipid subunit [K02155]
- atp6v0b (117272417): V-type H+-transporting ATPase 21kDa proteolipid subunit [K03661]
- atp6ap1a (117258537): V-type H+-transporting ATPase S1 subunit [K03662]
- 117258991: V-type H+-transporting ATPase S1 subunit [K03662]
- lamtor3 (117266867): ragulator complex protein LAMTOR3 [K04370]
- clta (117255610): clathrin light chain A isoform X1 [K04644]
- cltb (117261089): clathrin light chain B [K04645]
- cltcl1 (117252472): clathrin heavy chain 1 isoform X1 [K04646]
- 117259157: clathrin heavy chain 1 isoform X1 [K04646]
- cltca (117271289): clathrin, heavy chain a (Hc) isoform X1 [K04646]
- mcoln1a (117255866): mucolipin 1 [K04992]
- 117267839: mucolipin 1 [K04992]
- mcoln2 (117253887): mucolipin 2 [K04993]
- mcoln3b (117254217): mucolipin 3 [K04994]
- mcoln3a (117271930): mucolipin 3 [K04994]
- clcn7 (117268546): H(+)/Cl(-) exchange transporter 7 isoform X1 [K05016]
- tlr3 (117255731): toll-like receptor 3 isoform X1 [K05401]
- 117249639: toll-like receptor 7 [K05404]
- tlr9 (117258821): toll-like receptor 7 [K05404]
- abca2 (117252651): ATP-binding cassette sub-family A member 2 [K05642]
- abca5 (117247080): cholesterol transporter ABCA5 isoform X1 [K05648]
- abcb9 (117252058): ABC-type oligopeptide transporter ABCB9 isoform X1 [K05656]
- pla2g15 (117262418): lysophospholipase III [K06129; EC 3.1.1.5]
- 117247529: CD63 antigen-like [K06497]
- cd63 (117258529): CD63 antigen [K06497]
- cd68 (117246028): macrosialin-like [K06501]
- lamp1b (117249120): lysosome-associated membrane glycoprotein 1b [K06528]
- lamp1a (117255780): lysosome-associated membrane glycoprotein 1a [K06528]
- lamp2 (117261098): lysosome-associated membrane glycoprotein 2 isoform X1 [K06528]
- cd164 (117270744): sialomucin core protein 24 isoform X1 [K06546]
- lamp3 (117253811): lysosome-associated membrane glycoprotein 3 [K06562]
- igf2r (117270365): cation-independent mannose-6-phosphate receptor isoform X1 [K06564]
- mtor (117258353): serine/threonine-protein kinase mTOR [K07203; EC 2.7.11.1]
- mtor (117258881): serine/threonine-protein kinase mTOR [K07203; EC 2.7.11.1]
- rptor (117255147): regulatory-associated protein of mTOR [K07204]
- si:dkey-13a21.4 (117256709): ras-related protein rab7 [K07897; EC 3.6.5.2]
- rab7a (117257118): ras-related protein Rab-7a [K07897; EC 3.6.5.2]
- 117257148: ras-related protein rab7-like [K07897; EC 3.6.5.2]
- slc2a6 (117249582): solute carrier family 2, facilitated glucose transporter member 6 [K08144]
- gnptab (117249483): UDP-N-acetylglucosamine-lysosomal-enzyme [K08239; EC 2.7.8.17]
- mlst8 (117247061): target of rapamycin complex subunit lst8 [K08266]
- 117251517: target of rapamycin complex subunit LST8 [K08266]
- bloc1s4 (117263155): biogenesis of lysosome-related organelles complex 1 subunit 4 [K08366]
- stx17 (117265681): syntaxin 17 [K08491]
- snap29 (117251903): synaptosomal-associated protein 29 [K08509]
- vamp7 (117261198): vesicle-associated membrane protein 7 [K08515]
- tfe3b (117257322): transcription factor E3b isoform X1 [K09105]
- tfe3a (117258187): transcription factor E3a [K09105]
- mitfa (117256410): melanocyte inducing transcription factor a isoform X1 [K09455]
- 117258432: microphthalmia-associated transcription factor-like isoform X1 [K09455]
- gnptg (117247405): N-acetylglucosamine-1-phosphate transferase, gamma subunit [K10087]
- m6pr (117266504): cation-dependent mannose-6-phosphate receptor [K10089]
- 117249649: toll-like receptor 8 [K10170]
- 117248020: heparan-alpha-glucosaminide N-acetyltransferase [K10532; EC 2.3.1.78]
- hgsnat (117255894): heparan-alpha-glucosaminide N-acetyltransferase [K10532; EC 2.3.1.78]
- telo2 (117246801): telomere length regulation protein TEL2 homolog [K11137]
- 117254476: AP-2 complex subunit alpha-2 isoform X1 [K11824]
- ap2a1 (117268388): AP-2 complex subunit alpha-2 isoform X1 [K11824]
- ap2b1 (117267632): AP-2 complex subunit beta-1 [K11825]
- 117272190: AP-2 complex subunit mu-1 [K11826]
- ap2s1 (117259867): AP-2 complex subunit sigma-1 [K11827]
- slc17a5 (117248684): sialin [K12301]
- 117263689: sialin-like [K12301]
- 117263690: sialin [K12301]
- entpd4 (117252930): ectonucleoside triphosphate diphosphohydrolase 4 isoform X1 [K12305; EC 3.6.1.6]
- mfsd8 (117246479): major facilitator superfamily domain-containing protein 8 [K12307]
- mfsd8l1 (117253441): major facilitator superfamily domain-containing protein 8 [K12307]
- mfsd8l2 (117272485): major facilitator superfamily domain-containing protein 8 [K12307]
- glb1 (117254759): beta-galactosidase [K12309; EC 3.2.1.23]
- ctbs (117253395): di-N-acetylchitobiase [K12310; EC 3.2.1.-]
- man2b1 (117255795): lysosomal alpha-mannosidase [K12311; EC 3.2.1.24]
- gaa2 (117255627): lysosomal alpha-glucosidase [K12316; EC 3.2.1.20]
- gaa (117269051): lysosomal alpha-glucosidase [K12316; EC 3.2.1.20]
- asah1b (117256061): N-acylsphingosine amidohydrolase (acid ceramidase) 1b [K12348; EC 3.5.1.23]
- smpd1 (117246070): sphingomyelin phosphodiesterase [K12350; EC 3.1.4.12]
- 117250307: ceroid-lipofuscinosis neuronal protein 6 [K12359]
- cln6b (117262764): ceroid-lipofuscinosis neuronal protein 6 [K12359]
- cln8 (117266613): ceroid-lipofuscinosis neuronal protein 8 [K12360]
- hexa (117261717): beta-hexosaminidase subunit alpha isoform X1 [K12373; EC 3.2.1.52]
- hexb (117269703): beta-hexosaminidase subunit beta isoform X1 [K12373; EC 3.2.1.52]
- psap (117248290): prosaposin isoform X1 [K12382]
- sftpbb (117252252): surfactant protein Bb [K12382]
- sftpba (117269504): prosaposin isoform X1 [K12382]
- gm2a (117260869): ganglioside GM2 activator [K12383]
- scarb2a (117252505): lysosome membrane protein 2 [K12384]
- scarb2b (117269789): lysosome membrane protein 2 [K12384]
- scarb2c (117269798): lysosome membrane protein 2 [K12384]
- npc1 (117272222): NPC intracellular cholesterol transporter 1 [K12385]
- ctns (117254236): cystinosin [K12386]
- laptm4b (117264095): lysosomal-associated transmembrane protein [K12387]
- 117265584: lysosomal-associated transmembrane protein [K12387]
- laptm4a (117271301): lysosomal-associated transmembrane protein [K12387]
- si:dkey-159a18.1 (117249476): sortilin [K12388]
- cln3 (117268302): battenin [K12389]
- cln5 (117250018): ceroid-lipofuscinosis neuronal protein 5 [K12390]
- ap1g1 (117257954): AP-1 complex subunit gamma-1 [K12391]
- ap1g2 (117271946): AP-1 complex subunit gamma-1 [K12391]
- ap1b1 (117252377): AP-1 complex subunit beta-1 [K12392]
- ap1m3 (117253305): AP-1 complex subunit mu [K12393]
- ap1m2 (117254708): AP-1 complex subunit mu [K12393]
- ap1m1 (117272490): AP-1 complex subunit mu [K12393]
- 117253742: AP-1 complex subunit sigma 1/2 [K12394]
- 117254401: AP-1 complex subunit sigma 1/2 [K12394]
- ap1s3b (117271381): AP-1 complex subunit sigma 1/2 [K12394]
- ap1s1 (117272719): AP-1 complex subunit sigma 1/2 [K12394]
- ap1s3a (117260300): AP-1 complex subunit sigma-3 [K12395]
- ap3d1 (117253688): AP-3 complex subunit delta [K12396]
- ap3b2 (117262621): AP-3 complex subunit beta [K12397]
- ap3b1a (117269753): AP-3 complex subunit beta [K12397]
- ap3m1 (117247929): AP-3 complex subunit mu [K12398]
- ap3m2 (117253148): AP-3 complex subunit mu [K12398]
- ap3s1 (117252847): AP-3 complex subunit sigma [K12399]
- ap3s2 (117263755): AP-3 complex subunit sigma [K12399]
- ap4e1 (117261778): AP-4 complex subunit epsilon-1 [K12400]
- ap4b1 (117257930): AP-4 complex subunit beta-1 [K12401]
- ap4m1 (117262033): AP-4 complex subunit mu-1 [K12402]
- ap4s1 (117267474): AP-4 complex subunit sigma-1 [K12403]
- gga3b (117267972): ADP-ribosylation factor-binding protein GGA3-like [K12404]
- si:ch211-122f10.4 (117254112): lysosomal protective protein [K13289; EC 3.4.16.5]
- ctsa (117256367): lysosomal protective protein [K13289; EC 3.4.16.5]
- 117266765: NPC intracellular cholesterol transporter 2-like [K13443]
- sumf1 (117256215): formylglycine-generating enzyme [K13444; EC 1.8.3.7]
- tpcn2 (117259807): two pore calcium channel protein 2 [K14077]
- slc36a1 (117253942): proton-coupled amino acid transporter 2 [K14209]
- acp5a (117255001): tartrate-resistant acid phosphatase type 5 [K14379; EC 3.1.3.2]
- acp2 (117249772): lysosomal acid phosphatase [K14410; EC 3.1.3.2]
- slc15a4 (117252682): solute carrier family 15 member 4 [K14638]
- slc38a9 (117269687): sodium-coupled neutral amino acid transporter 9 isoform X1 [K14995]
- 117246214: equilibrative nucleoside transporter 2 [K15014]
- slc29a3 (117248291): equilibrative nucleoside transporter 3 [K15014]
- 117248443: equilibrative nucleoside transporter 1-like [K15014]
- 117255039: equilibrative nucleoside transporter 2-like [K15014]
- 117255296: equilibrative nucleoside transporter 1-like isoform X1 [K15014]
- tfeb (117257237): transcription factor EB isoform X1 [K15590]
- akt1s1 (117268340): uncharacterized protein akt1s1 [K16184]
- rraga (117263797): ras-related GTP-binding protein A [K16185]
- rragcb (117263236): ras-related GTP binding Cb [K16186]
- rragca (117266351): ras-related GTP binding Ca [K16186]
- rragd (117267509): ras-related GTP-binding protein D [K16186]
- lamtor5 (117257951): ragulator complex protein LAMTOR5 [K16344]
- bloc1s2 (117253386): biogenesis of lysosome-related organelles complex 1 subunit 2 [K16750]
- tpcn1 (117252535): two pore calcium channel protein 1 [K16896]
- vps26bl (117247453): vacuolar protein sorting-associated protein 26A/B [K18466]
- vps26a (117255143): vacuolar protein sorting-associated protein 26A/B [K18466]
- 117259124: vacuolar protein sorting-associated protein 26A/B [K18466]
- vps29 (117267576): vacuolar protein sorting-associated protein 29 [K18467]
- vps35 (117255953): vacuolar protein sorting-associated protein 35 [K18468]
- ap5b1 (117260456): AP-5 complex subunit beta-1 [K19022]
- ap5s1 (117266827): AP-5 complex subunit sigma-1 [K19024]
- ap5z1 (117268291): AP-5 complex subunit zeta-1 [K19025]
- spg11 (117262311): spatacsin [K19026]
- zfyve26 (117267368): zinc finger FYVE domain-containing protein 26 [K19027]
- 117254731: lipopolysaccharide-induced tumor necrosis factor-alpha factor [K19363]
- vps13a (117252731): vacuolar protein sorting-associated protein 13A/C [K19525]
- vps13c (117260264): vacuolar protein sorting-associated protein 13A/C [K19525]
- snapin (117263479): SNARE-associated protein Snapin [K20002]
- 117262991: oxysterol-binding protein-related protein 1-like isoform X1 [K20174]
- vps11 (117261467): vacuolar protein sorting-associated protein 11 [K20179]
- vps16 (117249957): vacuolar protein sorting-associated protein 16 [K20180]
- vps18 (117270993): vacuolar protein sorting-associated protein 18 [K20181]
- vps33a (117252030): vacuolar protein sorting-associated protein 33A [K20182]
- vps39 (117267555): Vam6/Vps39-like protein vacuolar protein sorting-associated protein 39 [K20183]
- vps41 (117264945): vacuolar protein sorting-associated protein 41 [K20184]
- bloc1s1 (117256621): biogenesis of lysosome-related organelles complex 1 subunit 1 [K20185]
- bloc1s5 (117264496): biogenesis of lysosome-related organelles complex 1 subunit 5 [K20187]
- bloc1s6 (117253189): biogenesis of lysosome-related organelles complex 1 subunit 6 [K20188]
- dtnbp1b (117264152): dysbindin [K20189]
- 117264708: dysbindin [K20189]
- lamtor1 (117259067): ragulator complex protein LAMTOR1 [K20397]
- lamtor2 (117265570): ragulator complex protein LAMTOR2 [K20398]
- lamtor4 (117248977): ragulator complex protein LAMTOR4 [K20399]
- si:dkeyp-97e7.9 (117257432): DEP domain-containing mTOR-interacting protein [K20402]
- deptor (117265828): DEP domain-containing mTOR-interacting protein isoform X1 [K20402]
- tti1 (117257804): LOW QUALITY PROTEIN: TELO2-interacting protein 1 homolog [K20403]
- osbpl7 (117247414): oxysterol-binding protein-related protein 3/6/7 [K20463]
- osbpl6 (117251340): oxysterol-binding protein-related protein 3/6/7 [K20463]
- 117263949: oxysterol-binding protein-related protein 3/6/7 [K20463]
- osbpl3b (117266496): oxysterol-binding protein-related protein 3/6/7 [K20463]
- 117268967: oxysterol-binding protein-related protein 3/6/7 [K20463]
- osbpl5 (117262379): oxysterol-binding protein-related protein 5 isoform X1 [K20464]
- kxd1 (117261884): KxDL motif-containing protein 1 [K20818]
- borcs5 (117262910): BLOC-1 related complex subunit 5 [K20819]
- borcs6 (117258507): BLOC-1 related complex subunit 6 [K20820]
- borcs7 (117248466): BLOC-1 related complex subunit 7 [K20821]
- borcs8 (117253903): BLOC-1 related complex subunit 8 [K20822]
- 117256755: natural resistance-associated macrophage protein 2-like isoform X1 [K21398]
- 117258622: natural resistance-associated macrophage protein 2-like [K21398]
- fig4a (117270984): phosphatidylinositol 3,5-bisphosphate 5-phosphatase [K22913; EC 3.1.3.-]
- plekhm1 (117247105): pleckstrin homology domain-containing family M member 1 [K23282]
- ostm1 (117270447): osteopetrosis-associated transmembrane protein 1 (chloride channel 7 beta subunit) [K23863]
- dmxl1 (117252433): rabconnectin-3a [K24155]
- dmxl2 (117260116): rabconnectin-3a [K24155]
- rogdi (117268598): protein rogdi [K24628]
- wdr7 (117269517): rabconnectin-3b [K24738]
- tmem175 (117252965): endosomal/lysosomal proton channel TMEM175 [K24915]
- 117267061: nuclear receptor coactivator 7 [K25442]
- ncoa7b (117270876): nuclear receptor coactivator 7 [K25442]
- lyset (117271209): lysosomal enzyme trafficking factor [K26747]
- 117248194: lysosomal cholesterol signaling protein-like isoform X1 [K28455]
- gpr155a (117248510): lysosomal cholesterol signaling protein isoform X1 [K28455]
